RNA processing > RNA modification > histidine-tRNA maturation > histidine-tRNA guanylyltransferase (ICA)
Petunia axillaris, MapMan bin assignment (PLAZA 5.0)

Identifier: 16.5.10.1
Parent bin: RNA processing > RNA modification > histidine-tRNA maturation

Genes assigned to this bin (1):
- Peaxi162Scf00106g01118
